# RNA processing > organelle machinery > pre-mRNA splicing > plastidial RNA splicing

Organism: Musa acuminata
Source: MapMan bin assignment (PLAZA 5.0)

RNA processing > organelle machinery > pre-mRNA splicing > plastidial RNA splicing > group-II intron splicing (13):
Ma02_g11110, Ma05_g26910, Ma05_g26060, Ma02_g15860, Ma03_g26060, Ma02_g00510, Ma10_g02870, Ma09_g19570, Ma08_g23310, Ma11_g12630, Ma02_g03960, Ma02_g03930, Ma03_g30550

RNA processing > organelle machinery > pre-mRNA splicing > plastidial RNA splicing > splicing factor (CFM2) (1):
Ma10_g03110

RNA processing > organelle machinery > pre-mRNA splicing > plastidial RNA splicing > splicing factor (CFM3) (2):
Ma08_g05420, Ma03_g30520

RNA processing > organelle machinery > pre-mRNA splicing > plastidial RNA splicing > splicing factor (OTP51) (1):
Ma08_g15840

RNA processing > organelle machinery > pre-mRNA splicing > plastidial RNA splicing > splicing factor (OTP70) (1):
Ma05_g14410

RNA processing > organelle machinery > pre-mRNA splicing > plastidial RNA splicing > splicing factor (HPE1) (1):
Ma01_g09260

Identifier: 16.11.4.1
Parent bin: RNA processing > organelle machinery > pre-mRNA splicing
Child terms with annotated genes: RNA processing > organelle machinery > pre-mRNA splicing > plastidial RNA splicing > group-II intron splicing (13); RNA processing > organelle machinery > pre-mRNA splicing > plastidial RNA splicing > splicing factor (CFM2) (1); RNA processing > organelle machinery > pre-mRNA splicing > plastidial RNA splicing > splicing factor (CFM3) (2); RNA processing > organelle machinery > pre-mRNA splicing > plastidial RNA splicing > splicing factor (OTP51) (1); RNA processing > organelle machinery > pre-mRNA splicing > plastidial RNA splicing > splicing factor (OTP70) (1); RNA processing > organelle machinery > pre-mRNA splicing > plastidial RNA splicing > splicing factor (HPE1) (1)
